One subsystem of EMBL GEMs Methylobacillus glycogenes JCM 2850, a genome-scale metabolic model of Methylobacillus glycogenes JCM 2850: 5 reactions and 1 gene.
The model file names no subsystems; reactions are grouped by the subsystem or pathway that their identifiers have in BiGG, VMH, KEGG or MetaCyc, so a group may be only a fragment of its pathway.

1. FMN dependent monooxygenase  ethanesulfonate
   O2 + Ethanesulfonate + Flavin mononucleotide reduced → Acetaldehyde + FMN + H+ + H2O + Sulfite  (cytosol)
   Genes: WP_025872226.1

2. FmnRD dependent monooxygenase  methanesulfonate
   Methanesulfonate + O2 + Flavin mononucleotide reduced → Formaldehyde + FMN + H+ + H2O + Sulfite  (cytosol)
   Genes: WP_025872226.1

3. FMN dependent monooxygenase  taurine
   O2 + Taurine + Flavin mononucleotide reduced → FMN + H+ + H2O + Sulfite + Aminoacetaldehyde  (cytosol)
   Genes: WP_025872226.1

4. FMN dependent monooxygenase  sulfoacetate
   O2 + Flavin mononucleotide reduced + Sulfoacetate → FMN + Glyoxylate + H+ + H2O + Sulfite  (cytosol)
   Genes: WP_025872226.1

5. FMN dependent monooxygenase  isethionate
   O2 + Flavin mononucleotide reduced + Isethionate → FMN + Glycolaldehyde + H+ + H2O + Sulfite  (cytosol)
   Genes: WP_025872226.1

Subsystem: Phosphate and sulfur